Clusters of the STRING functional association network
Organism: Terasakiispira papahanaumokuakeensis

Mixed, incl. DNA restriction-modification system, and Helix-turn-helix, HxlR type: ODC02310.1 (DEAD/DEAH box helicase); ODC02311.1 (AAA family ATPase); ODC02312.1 (Hypothetical protein); ODC02313.1 (Restriction endonuclease subunit M); ODC02314.1 (Hypothetical protein); vapC (Plasmid stability protein StbB); ODC02316.1 (Plasmid stabilization protein); ODC02578.1 (Hypothetical protein); ODC02579.1 (Hypothetical protein); ODC03021.1 (Hypothetical protein); ODC03073.1 (3-beta hydroxysteroid dehydrogenase); ODC05211.1 (MarR family transcriptional regulator); ODC03720.1 (Hypothetical protein); ODC04766.1 (HxlR family transcriptional regulator)
DNA restriction-modification system, and DNA alkylation: ODC02310.1 (DEAD/DEAH box helicase); ODC02311.1 (AAA family ATPase); ODC02312.1 (Hypothetical protein); ODC02313.1 (Restriction endonuclease subunit M); ODC02578.1 (Hypothetical protein); ODC02579.1 (Hypothetical protein)
DNA excision, and UvrB, interaction domain: mfd (Transcription-repair coupling factor); uvrC (Excinuclease ABC subunit C); uvrB (Excinuclease ABC subunit B); uvrA (Excinuclease ABC subunit A); ODC04938.1 (DNA helicase II)
Mixed, incl. Oxidative phosphorylation, and Membrane transport protein: ODC02170.1 (Hypothetical protein); ODC02171.1 (Hypothetical protein); ODC02260.1 (Hypothetical protein); ODC05086.1 (Hypothetical protein); ODC02261.1 (Transcriptional regulator); ODC02262.1 (Hypothetical protein); ODC02379.1 (Hypothetical protein); ODC02754.1 (Hypothetical protein); ODC02896.1 (Hypothetical protein); ODC03051.1 (Malate transporter); ODC03080.1 (MFS transporter); ODC03366.1 (Anion transporter); ODC03645.1 (Calcium/sodium antiporter); ODC05341.1 (Hypothetical protein); ODC03880.1 (Thiol reductant ABC exporter subunit CydD); ODC03881.1 (Thiol reductant ABC exporter subunit CydC); ODC03906.1 (Hypothetical protein); ODC03930.1 (Hypothetical protein); murI (Glutamate racemase); ODC05366.1 (Hypothetical protein); ODC03933.1 (Hypothetical protein); ODC03965.1 (MFS transporter); glsA (Glutaminase); ODC05384.1 (Alpha/beta hydrolase); ODC04051.1 (AAA family ATPase); ODC05394.1 (Hypothetical protein); ODC04188.1 (Hypothetical protein); ODC04189.1 (Cyd operon protein YbgT); ODC04190.1 (Cytochrome d ubiquinol oxidase subunit II); ODC04191.1 (Cytochrome d terminal oxidase subunit 1); ODC04192.1 (Hypothetical protein); ODC04193.1 (Hypothetical protein); ODC04395.1 (Paraquat-inducible protein A); ODC04396.1 (Mammalian cell entry protein); ODC04397.1 (Hypothetical protein); ODC04691.1 (Hypothetical protein); ODC04692.1 (Hypothetical protein); ODC04798.1 (Cytochrome d ubiquinol oxidase subunit II); ODC04799.1 (Cytochrome D ubiquinol oxidase subunit I); ODC05537.1 (Hypothetical protein); ODC04987.1 (Transporter); ODC05032.1 (MATE family efflux transporter); ODC05033.1 (Hypothetical protein)
Mixed, incl. Oxidative phosphorylation, and Membrane transport protein: ODC02171.1 (Hypothetical protein); ODC02754.1 (Hypothetical protein); ODC02896.1 (Hypothetical protein); ODC03051.1 (Malate transporter); ODC03366.1 (Anion transporter); ODC03645.1 (Calcium/sodium antiporter); ODC03880.1 (Thiol reductant ABC exporter subunit CydD); ODC03881.1 (Thiol reductant ABC exporter subunit CydC); ODC05384.1 (Alpha/beta hydrolase); ODC04188.1 (Hypothetical protein); ODC04189.1 (Cyd operon protein YbgT); ODC04190.1 (Cytochrome d ubiquinol oxidase subunit II); ODC04191.1 (Cytochrome d terminal oxidase subunit 1); ODC04192.1 (Hypothetical protein); ODC04193.1 (Hypothetical protein); ODC04395.1 (Paraquat-inducible protein A); ODC04396.1 (Mammalian cell entry protein); ODC04397.1 (Hypothetical protein); ODC04691.1 (Hypothetical protein); ODC04692.1 (Hypothetical protein); ODC04798.1 (Cytochrome d ubiquinol oxidase subunit II); ODC04799.1 (Cytochrome D ubiquinol oxidase subunit I); ODC05537.1 (Hypothetical protein); ODC04987.1 (Transporter)
Mixed, incl. Membrane transport protein, and Solute carrier family 13: ODC02171.1 (Hypothetical protein); ODC02754.1 (Hypothetical protein); ODC02896.1 (Hypothetical protein); ODC03051.1 (Malate transporter); ODC03366.1 (Anion transporter); ODC03645.1 (Calcium/sodium antiporter); ODC05384.1 (Alpha/beta hydrolase); ODC04188.1 (Hypothetical protein); ODC04691.1 (Hypothetical protein); ODC04692.1 (Hypothetical protein); ODC05537.1 (Hypothetical protein); ODC04987.1 (Transporter)
Membrane transport protein, and Mechanosensitive ion channel: ODC02896.1 (Hypothetical protein); ODC03051.1 (Malate transporter); ODC03645.1 (Calcium/sodium antiporter); ODC04188.1 (Hypothetical protein); ODC04987.1 (Transporter)
Mixed, incl. Aerobic electron transport chain, and Mce/MlaD: ODC03880.1 (Thiol reductant ABC exporter subunit CydD); ODC03881.1 (Thiol reductant ABC exporter subunit CydC); ODC04189.1 (Cyd operon protein YbgT); ODC04190.1 (Cytochrome d ubiquinol oxidase subunit II); ODC04191.1 (Cytochrome d terminal oxidase subunit 1); ODC04192.1 (Hypothetical protein); ODC04193.1 (Hypothetical protein); ODC04395.1 (Paraquat-inducible protein A); ODC04396.1 (Mammalian cell entry protein); ODC04397.1 (Hypothetical protein); ODC04798.1 (Cytochrome d ubiquinol oxidase subunit II); ODC04799.1 (Cytochrome D ubiquinol oxidase subunit I)
Aerobic electron transport chain, and Oligopeptide transport: ODC03880.1 (Thiol reductant ABC exporter subunit CydD); ODC03881.1 (Thiol reductant ABC exporter subunit CydC); ODC04189.1 (Cyd operon protein YbgT); ODC04190.1 (Cytochrome d ubiquinol oxidase subunit II); ODC04191.1 (Cytochrome d terminal oxidase subunit 1); ODC04798.1 (Cytochrome d ubiquinol oxidase subunit II); ODC04799.1 (Cytochrome D ubiquinol oxidase subunit I)
Mixed, incl. Major facilitator superfamily domain, and Regulation of cell killing: ODC02170.1 (Hypothetical protein); ODC02260.1 (Hypothetical protein); ODC05086.1 (Hypothetical protein); ODC02261.1 (Transcriptional regulator); ODC02262.1 (Hypothetical protein); ODC02379.1 (Hypothetical protein); ODC03080.1 (MFS transporter); ODC05341.1 (Hypothetical protein); ODC03906.1 (Hypothetical protein); ODC03930.1 (Hypothetical protein); murI (Glutamate racemase); ODC05366.1 (Hypothetical protein); ODC03933.1 (Hypothetical protein); ODC03965.1 (MFS transporter); glsA (Glutaminase); ODC04051.1 (AAA family ATPase); ODC05394.1 (Hypothetical protein); ODC05032.1 (MATE family efflux transporter); ODC05033.1 (Hypothetical protein)
Mixed, incl. Major facilitator superfamily domain, and MatE: ODC02170.1 (Hypothetical protein); ODC02260.1 (Hypothetical protein); ODC05086.1 (Hypothetical protein); ODC02261.1 (Transcriptional regulator); ODC02262.1 (Hypothetical protein); ODC03080.1 (MFS transporter); ODC05341.1 (Hypothetical protein); ODC03906.1 (Hypothetical protein); ODC03965.1 (MFS transporter); ODC05032.1 (MATE family efflux transporter); ODC05033.1 (Hypothetical protein)
Major facilitator superfamily domain: ODC02170.1 (Hypothetical protein); ODC03080.1 (MFS transporter); ODC05341.1 (Hypothetical protein); ODC03906.1 (Hypothetical protein); ODC03965.1 (MFS transporter)
D-Glutamine and D-glutamate metabolism, and YceI-like domain: ODC03930.1 (Hypothetical protein); murI (Glutamate racemase); ODC05366.1 (Hypothetical protein); ODC03933.1 (Hypothetical protein); glsA (Glutaminase)
Mixed, incl. UspA, and AAA domain: ODC02588.1 (Methyltransferase type 12); ODC03397.1 (Hypothetical protein); ODC05284.1 (Isomerase); ODC03477.1 (Hypothetical protein); ODC03479.1 (Hypothetical protein); ODC03711.1 (Hypothetical protein); ODC03712.1 (Universal stress protein UspA); ODC04678.1 (Hypothetical protein)
Mixed, incl. TRAP C4-dicarboxylate transport system permease DctM subunit, and TRAP transporter solute receptor DctP: ODC02793.1 (FAH family protein); ODC02795.1 (4-hydroxythreonine-4-phosphate dehydrogenase); ODC02796.1 (C4-dicarboxylate ABC transporter permease); ODC02797.1 (Hypothetical protein); ODC02798.1 (C4-dicarboxylate ABC transporter); ODC03022.1 (C4-dicarboxylate ABC transporter permease); ODC03023.1 (C4-dicarboxylate ABC transporter permease); ODC03024.1 (C4-dicarboxylate ABC transporter substrate-binding protein); ODC03249.1 (C4-dicarboxylate ABC transporter permease); ODC03250.1 (C4-dicarboxylate ABC transporter permease); ODC03251.1 (C4-dicarboxylate ABC transporter substrate-binding protein); ODC03252.1 (Hypothetical protein); ODC03317.1 (Hypothetical protein); ODC03318.1 (Hypothetical protein); ODC03319.1 (Peptidase M38); ODC03320.1 (C4-dicarboxylate ABC transporter); ODC03321.1 (C4-dicarboxylate ABC transporter permease); ODC03322.1 (TetR family transcriptional regulator); ODC03323.1 (C4-dicarboxylate ABC transporter substrate-binding protein); ODC03398.1 (C4-dicarboxylate ABC transporter); ODC03399.1 (C4-dicarboxylate ABC transporter substrate-binding protein); ODC05297.1 (C4-dicarboxylate ABC transporter substrate-binding protein); ODC03565.1 (C4-dicarboxylate ABC transporter permease); ODC03566.1 (Dihydroxy-acid dehydratase); ODC03628.1 (C4-dicarboxylate ABC transporter substrate-binding protein); ODC03629.1 (C4-dicarboxylate ABC transporter permease); ODC03630.1 (C4-dicarboxylate ABC transporter permease); ODC03631.1 (Transcriptional regulator); ODC05399.1 (ABC transporter substrate-binding protein); ODC04077.1 (C4-dicarboxylate ABC transporter permease); ODC05400.1 (L-dehydroascorbate transporter large permease subunit); ODC04299.1 (C4-dicarboxylate ABC transporter substrate-binding protein); ODC04300.1 (Hypothetical protein); ODC04301.1 (C4-dicarboxylate ABC transporter); ODC04302.1 (Catalyzes the formation of acetoacetate from 3-hydroxybutyrate); ODC05454.1 (TRAP transporter); ODC04366.1 (Hypothetical protein); ODC04367.1 (C4-dicarboxylate ABC transporter permease); ddpX (Hypothetical protein); ODC04403.1 (C4-dicarboxylate ABC transporter); ODC04404.1 (C4-dicarboxylate ABC transporter permease); ODC04405.1 (C4-dicarboxylate ABC transporter); ODC04407.1 (C4-dicarboxylate ABC transporter permease); ODC05463.1 (Hypothetical protein); ODC04408.1 (C4-dicarboxylate ABC transporter substrate-binding protein); ODC04450.1 (C4-dicarboxylate ABC transporter permease); ODC04451.1 (Hypothetical protein); ODC04452.1 (C4-dicarboxylate ABC transporter); BFW38_14635 (Hypothetical protein); ODC05495.1 (Hypothetical protein); ODC04582.1 (C4-dicarboxylate ABC transporter); ODC04904.1 (Universal stress protein UspA); ODC04905.1 (C4-dicarboxylate ABC transporter permease); ODC04906.1 (C4-dicarboxylate ABC transporter permease); ODC04907.1 (C4-dicarboxylate ABC transporter); ODC04923.1 (ABC transporter substrate-binding protein); ODC04969.1 (C4-dicarboxylate ABC transporter); ODC04970.1 (C4-dicarboxylate ABC transporter permease); ODC04971.1 (C4-dicarboxylate ABC transporter permease)
Mixed, incl. TRAP C4-dicarboxylate transport system permease DctM subunit, and C4-dicarboxylate transport: ODC02793.1 (FAH family protein); ODC02795.1 (4-hydroxythreonine-4-phosphate dehydrogenase); ODC02796.1 (C4-dicarboxylate ABC transporter permease); ODC02797.1 (Hypothetical protein); ODC02798.1 (C4-dicarboxylate ABC transporter); ODC03022.1 (C4-dicarboxylate ABC transporter permease); ODC03023.1 (C4-dicarboxylate ABC transporter permease); ODC03024.1 (C4-dicarboxylate ABC transporter substrate-binding protein); ODC03398.1 (C4-dicarboxylate ABC transporter); ODC03399.1 (C4-dicarboxylate ABC transporter substrate-binding protein); ODC05399.1 (ABC transporter substrate-binding protein); ODC04077.1 (C4-dicarboxylate ABC transporter permease); ODC05400.1 (L-dehydroascorbate transporter large permease subunit); ODC05454.1 (TRAP transporter); ODC04366.1 (Hypothetical protein); ODC04367.1 (C4-dicarboxylate ABC transporter permease); ddpX (Hypothetical protein); ODC04403.1 (C4-dicarboxylate ABC transporter); ODC04404.1 (C4-dicarboxylate ABC transporter permease); ODC04405.1 (C4-dicarboxylate ABC transporter); ODC04407.1 (C4-dicarboxylate ABC transporter permease); ODC05463.1 (Hypothetical protein); ODC04408.1 (C4-dicarboxylate ABC transporter substrate-binding protein); ODC04450.1 (C4-dicarboxylate ABC transporter permease); ODC04451.1 (Hypothetical protein); ODC04452.1 (C4-dicarboxylate ABC transporter); BFW38_14635 (Hypothetical protein); ODC05495.1 (Hypothetical protein); ODC04582.1 (C4-dicarboxylate ABC transporter); ODC04904.1 (Universal stress protein UspA); ODC04905.1 (C4-dicarboxylate ABC transporter permease); ODC04906.1 (C4-dicarboxylate ABC transporter permease); ODC04907.1 (C4-dicarboxylate ABC transporter); ODC04969.1 (C4-dicarboxylate ABC transporter); ODC04970.1 (C4-dicarboxylate ABC transporter permease); ODC04971.1 (C4-dicarboxylate ABC transporter permease)
Mixed, incl. C4-dicarboxylate transport, and TRAP transporter large membrane protein DctM: ODC02793.1 (FAH family protein); ODC02795.1 (4-hydroxythreonine-4-phosphate dehydrogenase); ODC02796.1 (C4-dicarboxylate ABC transporter permease); ODC02797.1 (Hypothetical protein); ODC02798.1 (C4-dicarboxylate ABC transporter); ODC03022.1 (C4-dicarboxylate ABC transporter permease); ODC03023.1 (C4-dicarboxylate ABC transporter permease); ODC03024.1 (C4-dicarboxylate ABC transporter substrate-binding protein); ODC05399.1 (ABC transporter substrate-binding protein); ODC04077.1 (C4-dicarboxylate ABC transporter permease); ODC05400.1 (L-dehydroascorbate transporter large permease subunit); ODC05454.1 (TRAP transporter); ODC04366.1 (Hypothetical protein); ODC04367.1 (C4-dicarboxylate ABC transporter permease); ddpX (Hypothetical protein); ODC04450.1 (C4-dicarboxylate ABC transporter permease); ODC04451.1 (Hypothetical protein); ODC04452.1 (C4-dicarboxylate ABC transporter); BFW38_14635 (Hypothetical protein); ODC05495.1 (Hypothetical protein); ODC04582.1 (C4-dicarboxylate ABC transporter); ODC04969.1 (C4-dicarboxylate ABC transporter); ODC04970.1 (C4-dicarboxylate ABC transporter permease); ODC04971.1 (C4-dicarboxylate ABC transporter permease)
TRAP transporter solute receptor, DctP family, and C4-dicarboxylate transport: ODC03022.1 (C4-dicarboxylate ABC transporter permease); ODC03023.1 (C4-dicarboxylate ABC transporter permease); ODC03024.1 (C4-dicarboxylate ABC transporter substrate-binding protein); ODC05399.1 (ABC transporter substrate-binding protein); ODC04077.1 (C4-dicarboxylate ABC transporter permease); ODC05400.1 (L-dehydroascorbate transporter large permease subunit); ODC04450.1 (C4-dicarboxylate ABC transporter permease); ODC04451.1 (Hypothetical protein); ODC04452.1 (C4-dicarboxylate ABC transporter); BFW38_14635 (Hypothetical protein); ODC05495.1 (Hypothetical protein); ODC04582.1 (C4-dicarboxylate ABC transporter); ODC04969.1 (C4-dicarboxylate ABC transporter); ODC04970.1 (C4-dicarboxylate ABC transporter permease); ODC04971.1 (C4-dicarboxylate ABC transporter permease)
TRAP transporter solute receptor, DctP family, and C4-dicarboxylate transport: ODC05399.1 (ABC transporter substrate-binding protein); ODC04077.1 (C4-dicarboxylate ABC transporter permease); ODC05400.1 (L-dehydroascorbate transporter large permease subunit); ODC04969.1 (C4-dicarboxylate ABC transporter); ODC04970.1 (C4-dicarboxylate ABC transporter permease); ODC04971.1 (C4-dicarboxylate ABC transporter permease)
C4-dicarboxylate transport, and TRAP transporter large membrane protein DctM: ODC03022.1 (C4-dicarboxylate ABC transporter permease); ODC03023.1 (C4-dicarboxylate ABC transporter permease); ODC03024.1 (C4-dicarboxylate ABC transporter substrate-binding protein); ODC04450.1 (C4-dicarboxylate ABC transporter permease); ODC04451.1 (Hypothetical protein); ODC04452.1 (C4-dicarboxylate ABC transporter)
Mixed, incl. PdxA family, and Uncharacterised conserved protein GguC: ODC02793.1 (FAH family protein); ODC02795.1 (4-hydroxythreonine-4-phosphate dehydrogenase); ODC02796.1 (C4-dicarboxylate ABC transporter permease); ODC02797.1 (Hypothetical protein); ODC02798.1 (C4-dicarboxylate ABC transporter)
DNA-directed DNA polymerase activity, and Exonuclease, RNase T/DNA polymerase III: ODC02200.1 (single-stranded-DNA-specific exonuclease RecJ); ODC02342.1 (Hypothetical protein); rnhA (Ribonuclease HI); dnaQ (DNA polymerase III subunit epsilon); ODC05199.1 (DNA polymerase III subunit delta); rnt (Ribonuclease T); dnaX (Hypothetical protein); ODC03949.1 (DNA polymerase III subunit delta); ODC04248.1 (DNA polymerase III subunit alpha); ODC04486.1 (Derived by automated computational analysis using gene prediction meth); ODC04628.1 (Hypothetical protein)
Mixed, incl. TRAP transporter solute receptor, TAXI family, and TRAP C4-dicarboxylate transport system permease, fused DctM-DctQ: ODC04403.1 (C4-dicarboxylate ABC transporter); ODC04404.1 (C4-dicarboxylate ABC transporter permease); ODC04405.1 (C4-dicarboxylate ABC transporter); ODC04407.1 (C4-dicarboxylate ABC transporter permease); ODC05463.1 (Hypothetical protein); ODC04408.1 (C4-dicarboxylate ABC transporter substrate-binding protein)
Mixed, incl. TRAP transporter solute receptor DctP, and TRAP transporter large membrane protein DctM: ODC03249.1 (C4-dicarboxylate ABC transporter permease); ODC03250.1 (C4-dicarboxylate ABC transporter permease); ODC03251.1 (C4-dicarboxylate ABC transporter substrate-binding protein); ODC03252.1 (Hypothetical protein); ODC03317.1 (Hypothetical protein); ODC03318.1 (Hypothetical protein); ODC03319.1 (Peptidase M38); ODC03320.1 (C4-dicarboxylate ABC transporter); ODC03321.1 (C4-dicarboxylate ABC transporter permease); ODC03322.1 (TetR family transcriptional regulator); ODC03323.1 (C4-dicarboxylate ABC transporter substrate-binding protein); ODC05297.1 (C4-dicarboxylate ABC transporter substrate-binding protein); ODC03565.1 (C4-dicarboxylate ABC transporter permease); ODC03566.1 (Dihydroxy-acid dehydratase); ODC03628.1 (C4-dicarboxylate ABC transporter substrate-binding protein); ODC03629.1 (C4-dicarboxylate ABC transporter permease); ODC03630.1 (C4-dicarboxylate ABC transporter permease); ODC03631.1 (Transcriptional regulator); ODC04299.1 (C4-dicarboxylate ABC transporter substrate-binding protein); ODC04300.1 (Hypothetical protein); ODC04301.1 (C4-dicarboxylate ABC transporter); ODC04302.1 (Catalyzes the formation of acetoacetate from 3-hydroxybutyrate); ODC04923.1 (ABC transporter substrate-binding protein)
Tripartite ATP-independent periplasmic transporter complex, and C4-dicarboxylate transport: ODC03249.1 (C4-dicarboxylate ABC transporter permease); ODC03250.1 (C4-dicarboxylate ABC transporter permease); ODC03251.1 (C4-dicarboxylate ABC transporter substrate-binding protein); ODC04299.1 (C4-dicarboxylate ABC transporter substrate-binding protein); ODC04300.1 (Hypothetical protein); ODC04301.1 (C4-dicarboxylate ABC transporter); ODC04302.1 (Catalyzes the formation of acetoacetate from 3-hydroxybutyrate); ODC04923.1 (ABC transporter substrate-binding protein)
DNA polymerase complex: ODC02342.1 (Hypothetical protein); ODC05199.1 (DNA polymerase III subunit delta); dnaX (Hypothetical protein); ODC03949.1 (DNA polymerase III subunit delta); ODC04248.1 (DNA polymerase III subunit alpha)
Mostly uncharacterized, incl. External side of plasma membrane, and Polysaccharide biosynthesis C-terminal domain: ODC03317.1 (Hypothetical protein); ODC03318.1 (Hypothetical protein); ODC03319.1 (Peptidase M38); ODC03320.1 (C4-dicarboxylate ABC transporter); ODC03321.1 (C4-dicarboxylate ABC transporter permease); ODC03322.1 (TetR family transcriptional regulator); ODC03323.1 (C4-dicarboxylate ABC transporter substrate-binding protein); ODC03628.1 (C4-dicarboxylate ABC transporter substrate-binding protein); ODC03629.1 (C4-dicarboxylate ABC transporter permease); ODC03630.1 (C4-dicarboxylate ABC transporter permease); ODC03631.1 (Transcriptional regulator)
Mixed, incl. Amidohydrolase family, and Bacterial nucleoid: ODC03319.1 (Peptidase M38); ODC03320.1 (C4-dicarboxylate ABC transporter); ODC03321.1 (C4-dicarboxylate ABC transporter permease); ODC03322.1 (TetR family transcriptional regulator); ODC03323.1 (C4-dicarboxylate ABC transporter substrate-binding protein)
Mixed, incl. Bordetella uptake gene, domain 1, and Tripartite tricarboxylate transporter TctA family: ODC05074.1 (C4-dicarboxylate ABC transporter substrate-binding protein); ODC02242.1 (Tricarboxylic transporter); ODC02243.1 (Tricarboxylic transporter); ODC02244.1 (Tripartite tricarboxylate transporter TctA); ODC02274.1 (ABC transporter substrate-binding protein); ODC02275.1 (Hypothetical protein); ODC02276.1 (Tricarboxylate transporter); ODC02388.1 (Hypothetical protein); ODC05105.1 (Hypothetical protein); ODC05106.1 (Rossman fold protein, TIGR00730 family); ODC02585.1 (Tricarboxylate transporter); ODC05131.1 (Tricarboxylate transporter); ODC03045.1 (ABC transporter substrate-binding protein); ODC05207.1 (Tripartite tricarboxylate transporter); ODC03046.1 (Hypothetical protein); ODC03201.1 (Citrate:sodium symporter); ODC05240.1 (Hypothetical protein); ODC05241.1 (Two-component system response regulator); ODC03202.1 (TIGR00266 family protein); ODC03571.1 (Hypothetical protein); ODC03572.1 (Hypothetical protein); ODC03573.1 (C4-dicarboxylate ABC transporter); ODC03658.1 (Tripartite tricarboxylate transporter TctA); ODC03659.1 (Tricarboxylic transporter); ODC05319.1 (C4-dicarboxylate ABC transporter substrate-binding protein)
Bordetella uptake gene, domain 1, and Tripartite tricarboxylate transporter TctA family: ODC05074.1 (C4-dicarboxylate ABC transporter substrate-binding protein); ODC02242.1 (Tricarboxylic transporter); ODC02243.1 (Tricarboxylic transporter); ODC02244.1 (Tripartite tricarboxylate transporter TctA); ODC02274.1 (ABC transporter substrate-binding protein); ODC02275.1 (Hypothetical protein); ODC02276.1 (Tricarboxylate transporter); ODC02585.1 (Tricarboxylate transporter); ODC05131.1 (Tricarboxylate transporter); ODC03045.1 (ABC transporter substrate-binding protein); ODC05207.1 (Tripartite tricarboxylate transporter); ODC03046.1 (Hypothetical protein); ODC03571.1 (Hypothetical protein); ODC03572.1 (Hypothetical protein); ODC03573.1 (C4-dicarboxylate ABC transporter); ODC03658.1 (Tripartite tricarboxylate transporter TctA); ODC03659.1 (Tricarboxylic transporter); ODC05319.1 (C4-dicarboxylate ABC transporter substrate-binding protein)
Bordetella uptake gene, and Tripartite tricarboxylate transporter TctA family: ODC05074.1 (C4-dicarboxylate ABC transporter substrate-binding protein); ODC02242.1 (Tricarboxylic transporter); ODC02243.1 (Tricarboxylic transporter); ODC02244.1 (Tripartite tricarboxylate transporter TctA); ODC02274.1 (ABC transporter substrate-binding protein); ODC02275.1 (Hypothetical protein); ODC02276.1 (Tricarboxylate transporter); ODC02585.1 (Tricarboxylate transporter); ODC05131.1 (Tricarboxylate transporter); ODC03046.1 (Hypothetical protein); ODC03658.1 (Tripartite tricarboxylate transporter TctA); ODC03659.1 (Tricarboxylic transporter); ODC05319.1 (C4-dicarboxylate ABC transporter substrate-binding protein)
Protein of unknown function DUF1468, and Tripartite tricarboxylate transporter family receptor: ODC02242.1 (Tricarboxylic transporter); ODC02243.1 (Tricarboxylic transporter); ODC02244.1 (Tripartite tricarboxylate transporter TctA); ODC03658.1 (Tripartite tricarboxylate transporter TctA); ODC03659.1 (Tricarboxylic transporter); ODC05319.1 (C4-dicarboxylate ABC transporter substrate-binding protein)
Mixed, incl. Transcription regulator HTH, GntR, and Secondary active transmembrane transporter activity: ODC02464.1 (Sodium/proline symporter); ODC02591.1 (GntR family transcriptional regulator); ODC02682.1 (Nif3-like dinuclear metal center hexameric protein); ODC02712.1 (P-aminobenzoyl-glutamate transporter); ODC02713.1 (Amidohydrolase); ODC02744.1 (GntR family transcriptional regulator); ODC02749.1 (Transporter); ODC02799.1 (GntR family transcriptional regulator); ODC02819.1 (Hypothetical protein); ODC02880.1 (GntR family transcriptional regulator); ODC03140.1 (5'-nucleotidase); ODC05258.1 (Hypothetical protein); ODC03443.1 (Sodium:dicarboxylate symporter); ODC03489.1 (Hypothetical protein); ODC05287.1 (Hypothetical protein); ODC03491.1 (Hypothetical protein); ODC03494.1 (Hypothetical protein); ODC03495.1 (Hypothetical protein); ODC03509.1 (Histidine utilization repressor); ODC03517.1 (Histidine transporter); hutI (Imidazolonepropionase); hutG (Formimidoylglutamase); hutU (Urocanate hydratase); hutH (Histidine ammonia-lyase); ODC03521.1 (Sodium:proton antiporter); ODC03522.1 (Hypothetical protein); ODC03558.1 (Hypothetical protein); ODC03559.1 (Peptidase M20); ODC03564.1 (Hypothetical protein); ODC03577.1 (Hypothetical protein); ODC05314.1 (Allophanate hydrolase); ODC03626.1 (Kinase); ODC03627.1 (Hypothetical protein); ODC05348.1 (Hypothetical protein); ODC03818.1 (Sodium:proton antiporter); ODC03996.1 (Hypothetical protein); ODC04011.1 (Carbon starvation protein CstA); ODC05385.1 (DNA helicase); ODC04012.1 (Arsenic-transporting ATPase); ODC04060.1 (Short-chain fatty acid transporter); ODC04335.1 (Transcriptional regulator); ODC04336.1 (Hypothetical protein); ODC04337.1 (Transporter); pdhR (Transcriptional regulator PdhR); ODC04420.1 (GntR family transcriptional regulator); ODC04775.1 (C4-dicarboxylate ABC transporter); ODC04935.1 (Transporter); ODC04990.1 (Sodium:alanine symporter); ODC04991.1 (Transcriptional regulator); ODC04992.1 (Hypothetical protein); ODC04993.1 (Sodium:solute symporter); ODC04998.1 (GntR family transcriptional regulator); BFW38_17105 (FAD-dependent oxidoreductase); ODC05000.1 (cys-tRNA(pro)/cys-tRNA(cys) deacylase); ODC05001.1 (Hypothetical protein); ODC05017.1 (Hypothetical protein); ODC05045.1 (Hypothetical protein); ODC05566.1 (GntR family transcriptional regulator)
